A KEGG organism pathway
Organism: Mixta hanseatica (Prokaryotes > Bacteria > Enterobacteria > Mixta)
Derived from the reference map by orthology, which does not show that the pathway is active here.
Only part of this genome's gene assignments is listed here.

Reactions
* O-1-Alk-1-enyl-2-acyl-sn-glycero-3-phosphoethanolamine => 1-(1-Alkenyl)-sn-glycero-3-phosphoethanolamine. O-1-Alk-1-enyl-2-acyl-sn-glycero-3-phosphoethanolamine + H2O <=> 1-(1-Alkenyl)-sn-glycero-3-phosphoethanolamine + Carboxylate (R07379, EC 3.1.1.4). Catalysed by phospholipase A1/A2: pldA (K6958_19055).
* 1-Radyl-2-acyl-sn-glycero-3-phosphocholine => 1-Organyl-2-lyso-sn-glycero-3-phosphocholine. 1-Radyl-2-acyl-sn-glycero-3-phosphocholine + H2O <=> 1-Organyl-2-lyso-sn-glycero-3-phosphocholine + Carboxylate (R07387, EC 3.1.1.4). Catalysed by phospholipase A1/A2: pldA.

Name of this pathway: Ether lipid metabolism - Mixta hanseatica
KEGG pathway mhan00565
Class: Metabolism > Lipid metabolism
